# Purine metabolism - Caldicellulosiruptor morganii
KEGG pathway cmor00230
Organism: Caldicellulosiruptor morganii (Prokaryotes > Bacteria > other Bacillota > Caldicellulosiruptor)
Derived from the reference map by orthology, which does not show that the pathway is active here.
Class: Metabolism > Nucleotide metabolism

## De novo purine biosynthesis, PRPP + glutamine => IMP (module M00048, complete in this genome)
Step 1: 5-Phospho-alpha-D-ribose 1-diphosphate + L-Glutamine => 5-Phosphoribosylamine. 5-Phosphoribosylamine + Diphosphate + L-Glutamate <=> L-Glutamine + 5-Phospho-alpha-D-ribose 1-diphosphate + H2O (R01072, EC 2.4.2.14). Catalysed by amidophosphoribosyltransferase: purF (OTK00_001108).
Step 2: 5-Phosphoribosylamine => 5'-Phosphoribosylglycinamide. ATP + 5-Phosphoribosylamine + Glycine <=> ADP + Orthophosphate + 5'-Phosphoribosylglycinamide (R04144, EC 6.3.4.13). Catalysed by phosphoribosylamine---glycine ligase: purD (OTK00_001112).
Step 3: 5'-Phosphoribosylglycinamide => 5'-Phosphoribosyl-N-formylglycinamide. 10-Formyltetrahydrofolate + 5'-Phosphoribosylglycinamide <=> Tetrahydrofolate + 5'-Phosphoribosyl-N-formylglycinamide (R04325, EC 2.1.2.2). Catalysed by phosphoribosylglycinamide formyltransferase 1: purN (OTK00_001110).
Step 4: 5'-Phosphoribosyl-N-formylglycinamide => 2-(Formamido)-N1-(5'-phosphoribosyl)acetamidine. ATP + 5'-Phosphoribosyl-N-formylglycinamide + L-Glutamine + H2O <=> ADP + Orthophosphate + 2-(Formamido)-N1-(5'-phosphoribosyl)acetamidine + L-Glutamate (R04463, EC 6.3.5.3). Catalysed by phosphoribosylformylglycinamidine synthase subunit PurS: purS (OTK00_001105); phosphoribosylformylglycinamidine synthase subunit PurQ / glutaminase: purQ (OTK00_001106); phosphoribosylformylglycinamidine synthase subunit PurL: purL (OTK00_001107).
Step 5: 2-(Formamido)-N1-(5'-phosphoribosyl)acetamidine => Aminoimidazole ribotide. ATP + 2-(Formamido)-N1-(5'-phosphoribosyl)acetamidine <=> ADP + Orthophosphate + Aminoimidazole ribotide (R04208, EC 6.3.3.1). Catalysed by phosphoribosylformylglycinamidine cyclo-ligase: purM (OTK00_001109).
Step 6: Aminoimidazole ribotide => 5-Carboxyamino-1-(5-phospho-D-ribosyl)imidazole. ATP + Aminoimidazole ribotide + HCO3- <=> ADP + Orthophosphate + 5-Carboxyamino-1-(5-phospho-D-ribosyl)imidazole (R07404, EC 6.3.4.18). Catalysed by 5-(carboxyamino)imidazole ribonucleotide synthase: OTK00_001532.
Step 7: 5-Carboxyamino-1-(5-phospho-D-ribosyl)imidazole <=> 1-(5-Phospho-D-ribosyl)-5-amino-4-imidazolecarboxylate (R07405, EC 5.4.99.18). Catalysed by 5-(carboxyamino)imidazole ribonucleotide mutase: purE (OTK00_001531).
Step 8: 1-(5-Phospho-D-ribosyl)-5-amino-4-imidazolecarboxylate <=> 1-(5'-Phosphoribosyl)-5-amino-4-(N-succinocarboxamide)-imidazole. ATP + 1-(5-Phospho-D-ribosyl)-5-amino-4-imidazolecarboxylate + L-Aspartate <=> ADP + Orthophosphate + 1-(5'-Phosphoribosyl)-5-amino-4-(N-succinocarboxamide)-imidazole (R04591, EC 6.3.2.6). Catalysed by phosphoribosylaminoimidazole-succinocarboxamide synthase: OTK00_001104.
Step 9: 1-(5'-Phosphoribosyl)-5-amino-4-(N-succinocarboxamide)-imidazole <=> 1-(5'-Phosphoribosyl)-5-amino-4-imidazolecarboxamide. 1-(5'-Phosphoribosyl)-5-amino-4-(N-succinocarboxamide)-imidazole <=> Fumarate + 1-(5'-Phosphoribosyl)-5-amino-4-imidazolecarboxamide (R04559, EC 4.3.2.2). Catalysed by adenylosuccinate lyase: purB (OTK00_001582).
Step 10: 1-(5'-Phosphoribosyl)-5-amino-4-imidazolecarboxamide => 1-(5'-Phosphoribosyl)-5-formamido-4-imidazolecarboxamide. 10-Formyltetrahydrofolate + 1-(5'-Phosphoribosyl)-5-amino-4-imidazolecarboxamide <=> Tetrahydrofolate + 1-(5'-Phosphoribosyl)-5-formamido-4-imidazolecarboxamide (R04560, EC 2.1.2.3). Catalysed by phosphoribosylaminoimidazolecarboxamide formyltransferase / IMP cyclohydrolase: purH (OTK00_001111).
Step 11: 1-(5'-Phosphoribosyl)-5-formamido-4-imidazolecarboxamide <=> IMP. IMP + H2O <=> 1-(5'-Phosphoribosyl)-5-formamido-4-imidazolecarboxamide (R01127, EC 3.5.4.10). Catalysed by phosphoribosylaminoimidazolecarboxamide formyltransferase / IMP cyclohydrolase: purH.

## Guanine ribonucleotide biosynthesis, IMP => GDP,GTP (module M00050, partly present)
Step 1: IMP => Xanthosine 5'-phosphate. IMP + NAD+ + H2O <=> Xanthosine 5'-phosphate + NADH + H+ (R01130, EC 1.1.1.205). Catalysed by IMP dehydrogenase: guaB (OTK00_001485).
Step 2: Xanthosine 5'-phosphate => GMP. ATP + Xanthosine 5'-phosphate + Ammonia <=> AMP + Diphosphate + GMP (R01230, EC 6.3.5.2). Catalysed by GMP synthase (glutamine-hydrolysing): guaA (OTK00_001124). Alternatively: ATP + Xanthosine 5'-phosphate + L-Glutamine + H2O <=> AMP + Diphosphate + GMP + L-Glutamate (R01231, EC 6.3.5.2). Catalysed by GMP synthase (glutamine-hydrolysing): guaA.
Step 3: GMP <=> GDP. ATP + GMP <=> ADP + GDP (R00332, EC 2.7.4.8). Catalysed by guanylate kinase: gmk (OTK00_001017).
Step 4: GDP <=> GTP. Reaction R00330. No gene is listed for this step.

## Adenine ribonucleotide biosynthesis, IMP => ADP,ATP (module M00049, partly present)
Step 1: IMP => N6-(1,2-Dicarboxyethyl)-AMP. GTP + IMP + L-Aspartate <=> GDP + Orthophosphate + N6-(1,2-Dicarboxyethyl)-AMP (R01135, EC 6.3.4.4). Catalysed by adenylosuccinate synthase: OTK00_002392.
Step 2: N6-(1,2-Dicarboxyethyl)-AMP => AMP. N6-(1,2-Dicarboxyethyl)-AMP <=> Fumarate + AMP (R01083, EC 4.3.2.2). Catalysed by adenylosuccinate lyase: purB.
Step 3: AMP <=> ADP. ATP + AMP <=> 2 ADP (R00127, EC 2.7.4.3). Catalysed by adenylate kinase: OTK00_000881.
Step 4: ADP <=> ATP. Reaction R00331. No gene is listed for this step.

## Further reactions
- Inosine <=> Hypoxanthine. Inosine + Orthophosphate <=> Hypoxanthine + alpha-D-Ribose 1-phosphate (R01863, EC 2.4.2.1). Catalysed by purine-nucleoside phosphorylase: OTK00_000831.
- Guanosine <=> Guanine. Guanosine + Orthophosphate <=> Guanine + alpha-D-Ribose 1-phosphate (R02147, EC 2.4.2.1). Catalysed by purine-nucleoside phosphorylase: OTK00_000831.
- D-Ribose 5-phosphate => 5-Phospho-alpha-D-ribose 1-diphosphate. ATP + D-Ribose 5-phosphate <=> AMP + 5-Phospho-alpha-D-ribose 1-diphosphate (R01049, EC 2.7.6.1). Catalysed by ribose-phosphate pyrophosphokinase: OTK00_002029.
- 1-(5'-Phosphoribosyl)-5-amino-4-imidazolecarboxamide <=> 5-Amino-4-imidazolecarboxyamide. 1-(5'-Phosphoribosyl)-5-amino-4-imidazolecarboxamide + Diphosphate <=> 5-Amino-4-imidazolecarboxyamide + 5-Phospho-alpha-D-ribose 1-diphosphate (R04378, EC 2.4.2.7). Catalysed by adenine phosphoribosyltransferase: OTK00_000699.
- Hypoxanthine => IMP. IMP + Diphosphate <=> Hypoxanthine + 5-Phospho-alpha-D-ribose 1-diphosphate (R01132, EC 2.4.2.8). Catalysed by hypoxanthine phosphoribosyltransferase: hpt (OTK00_002024).
- Adenine <=> Deoxyadenosine. Deoxyadenosine + Orthophosphate <=> Adenine + 2-Deoxy-D-ribose 1-phosphate (R02557, EC 2.4.2.1). Catalysed by purine-nucleoside phosphorylase: OTK00_000831.
- dAMP <=> dADP. ATP + dAMP <=> ADP + dADP (R01547, EC 2.7.4.3). Catalysed by adenylate kinase: OTK00_000881.
- Deoxyinosine <=> Hypoxanthine. Deoxyinosine + Orthophosphate <=> Hypoxanthine + 2-Deoxy-D-ribose 1-phosphate (R02748, EC 2.4.2.1). Catalysed by purine-nucleoside phosphorylase: OTK00_000831.
- AMP <=> Adenine. AMP + Diphosphate <=> Adenine + 5-Phospho-alpha-D-ribose 1-diphosphate (R00190, EC 2.4.2.7). Catalysed by adenine phosphoribosyltransferase: OTK00_000699.
- Adenosine <=> Adenine. Adenosine + Orthophosphate <=> Adenine + alpha-D-Ribose 1-phosphate (R01561, EC 2.4.2.1). Catalysed by purine-nucleoside phosphorylase: OTK00_000831.
- Xanthine => Xanthosine 5'-phosphate. Xanthosine 5'-phosphate + Diphosphate <=> Xanthine + 5-Phospho-alpha-D-ribose 1-diphosphate (R02142, EC 2.4.2.8). Catalysed by hypoxanthine phosphoribosyltransferase: hpt.
- Xanthosine <=> Xanthine. Xanthosine + Orthophosphate <=> Xanthine + alpha-D-Ribose 1-phosphate (R02297, EC 2.4.2.1). Catalysed by purine-nucleoside phosphorylase: OTK00_000831.
- P1,P4-Bis(5'-adenosyl)tetraphosphate => ADP. P1,P4-Bis(5'-adenosyl)tetraphosphate + H2O <=> 2 ADP (R00125, EC 3.6.1.41). Catalysed by bis(5'-nucleosyl)-tetraphosphatase (symmetrical): yqeK (OTK00_001378).
- ATP => AMP. ATP + H2O <=> AMP + Diphosphate (R00087, EC 3.6.1.9). Catalysed by nucleoside triphosphate diphosphatase: mazG (OTK00_002018).
- ATP => dATP. ATP + Formate <=> dATP + CO2 + H2O (R11634, EC 1.1.98.6). Catalysed by ribonucleoside-triphosphate reductase (formate): OTK00_000483.
- Guanine => GMP. GMP + Diphosphate <=> Guanine + 5-Phospho-alpha-D-ribose 1-diphosphate (R01229, EC 2.4.2.8). Catalysed by hypoxanthine phosphoribosyltransferase: hpt.
- dGTP => dGMP. dGTP + H2O <=> dGMP + Diphosphate (R01855, EC 3.6.1.-). Catalysed by XTP/dITP diphosphohydrolase: OTK00_000691.
- dGMP <=> dGDP. ATP + dGMP <=> ADP + dGDP (R02090, EC 2.7.4.8). Catalysed by guanylate kinase: gmk.
- N6-Succino-2-amino-2'-deoxyadenylate => dZMP. N6-Succino-2-amino-2'-deoxyadenylate <=> dZMP + Fumarate (R12851, EC 4.3.2.2). Catalysed by adenylosuccinate lyase: purB.
- dZMP => dZDP. dZMP + ATP <=> dZDP + ADP (R12852, EC 2.7.4.8). Catalysed by guanylate kinase: gmk.
- Deoxyguanosine <=> Guanine. Deoxyguanosine + Orthophosphate <=> Guanine + 2-Deoxy-D-ribose 1-phosphate (R01969, EC 2.4.2.1). Catalysed by purine-nucleoside phosphorylase: OTK00_000831.
- dGTP => Deoxyguanosine. dGTP + H2O <=> Deoxyguanosine + Triphosphate (R01856, EC 3.1.5.1). Catalysed by dGTPase: OTK00_000551.
- GTP => GMP. GTP + H2O <=> GMP + Diphosphate (R00426, EC 3.6.1.9). Catalysed by nucleoside triphosphate diphosphatase: mazG.
- GTP => Guanosine 3'-diphosphate 5'-triphosphate. ATP + GTP <=> AMP + Guanosine 3'-diphosphate 5'-triphosphate (R00429, EC 2.7.6.5). Catalysed by GTP diphosphokinase / guanosine-3',5'-bis(diphosphate) 3'-diphosphatase: OTK00_000700.
- Guanosine 3',5'-bis(diphosphate) <=> GDP. Guanosine 3',5'-bis(diphosphate) + H2O <=> GDP + Diphosphate (R00336, EC 3.1.7.2). Catalysed by GTP diphosphokinase / guanosine-3',5'-bis(diphosphate) 3'-diphosphatase: OTK00_000700.
- GTP => dGTP. GTP + Formate <=> dGTP + CO2 + H2O (R11633, EC 1.1.98.6). Catalysed by ribonucleoside-triphosphate reductase (formate): OTK00_000483.
- ITP => IMP. ITP + H2O <=> IMP + Diphosphate (R00720, EC 3.6.1.66). Catalysed by XTP/dITP diphosphohydrolase: OTK00_000691; nucleoside triphosphate diphosphatase: mazG.
- ADP-ribose => D-Ribose 5-phosphate. ADP-ribose + H2O <=> AMP + D-Ribose 5-phosphate (R01054, EC 3.6.1.13, 3.6.1.-). Catalysed by ADP-ribose diphosphatase: OTK00_001282.
- alpha-D-Ribose 1-phosphate <=> D-Ribose 5-phosphate (R01057, EC 5.4.2.7). Catalysed by phosphopentomutase: OTK00_000830.
- XTP => Xanthosine 5'-phosphate. XTP + H2O <=> Xanthosine 5'-phosphate + Diphosphate (R02720, EC 3.6.1.66). Catalysed by XTP/dITP diphosphohydrolase: OTK00_000691.
- dITP => 2'-Deoxyinosine 5'-phosphate. dITP + H2O <=> 2'-Deoxyinosine 5'-phosphate + Diphosphate (R03531, EC 3.6.1.66). Catalysed by XTP/dITP diphosphohydrolase: OTK00_000691.
- 2',3'-Cyclic AMP => 3'-AMP. 2',3'-Cyclic AMP + H2O <=> 3'-AMP (R03537, EC 3.1.4.16). Catalysed by 2',3'-cyclic-nucleotide 2'-phosphodiesterase: OTK00_000988.
- 2',3'-Cyclic GMP => Guanosine 3'-phosphate. 2',3'-Cyclic GMP + H2O <=> Guanosine 3'-phosphate (R05135, EC 3.1.4.16). Catalysed by 2',3'-cyclic-nucleotide 2'-phosphodiesterase: OTK00_000988.

## Modules complete in this genome
- De novo purine biosynthesis, PRPP + glutamine => IMP (M00048)
- PRPP biosynthesis, ribose-5P => PRPP (M00005)
